One subsystem of Gut microbiome atlas model msp_0849, a genome-scale metabolic model of unclassified Alistipes (metagenomic species pangenome msp_0849): 3 reactions.
The model file names no subsystems; reactions are grouped by the subsystem or pathway that their identifiers have in BiGG, VMH, KEGG or MetaCyc, so a group may be only a fragment of its pathway.

1. rxn03552, EC 1.2.1.3
   H2O + 3-Chloroallyl aldehyde => 3 H+ + trans-3-Chloroacrylic acid  (cytosol)

2. Chloroacetaldehyde:NAD+ oxidoreductase, EC 1.2.1.3
   H2O + NAD + 2-Chloroethanal => NADH + 2 H+ + Chloroacetic acid  (cytosol)

3. rxn06890, EC 1.2.1.3
   H2O + cis-3-Chloroallyl aldehyde => 3 H+ + cis-3-Chloroacrylic acid  (cytosol)

Subsystem: Chloroalkane and chloroalkene degradation